alkane oxidation

Organism: Zea mays Ky21
Source: MaizeGDB_E2P2_Ky21 E2P2 pathway table (computationally predicted pathway/genome database)

Steps:
1. an alkane + dioxygen + a reduced [NADPH-hemoprotein reductase] => a long-chain fatty alcohol + an oxidized [NADPH-hemoprotein reductase] + H2O (EC 1.14.14; RXN-4443)
   no enzyme is linked to this step in the database
2. a long-chain fatty alcohol + dioxygen => a fatty aldehyde + hydrogen peroxide (EC 1.1.3.20; RXN-4444)
   enzyme: long-chain-alcohol oxidase, encoded by Zm00031ab047870, Zm00031ab047890, Zm00031ab192090
3. a fatty aldehyde + NAD+ + H2O => a fatty acid + NADH + 2 H+ (EC 1.2.1.3; RXN-4142)
   enzyme: aldehyde dehydrogenase (NAD(+)), encoded by Zm00031ab197360, Zm00031ab344930, Zm00031ab371860, Zm00031ab395080
4. a fatty acid + dioxygen + NADPH + H+ => an ω-hydroxy fatty acid + NADP+ + H2O (EC 1.14.13; RXN-4464)
   no enzyme is linked to this step in the database
5. an ω-hydroxy fatty acid + dioxygen => an ω-oxo fatty acid + hydrogen peroxide (EC 1.1.3; RXN-4465)
   no enzyme is linked to this step in the database
6. an ω-oxo fatty acid + H2O + NAD+ => an α,ω-dicarboxylate + NADH + 2 H+ (EC 1.2.1; RXN-4466)
   no enzyme is linked to this step in the database

Genes (7): Zm00031ab047870, Zm00031ab047890, Zm00031ab192090, Zm00031ab197360, Zm00031ab344930, Zm00031ab371860, Zm00031ab395080

Identifier: PWY-2724
Synonyms: fatty acid ω-oxidation; alkane oxidation
Pathway class: Fatty Acid Degradation
Evidence in the reference record: experimental
References: PMID 10660617

Summary (from the reference record of this pathway):
Industrial important yeasts, such as Candida cloacae and Candida tropicalis, are capable of utilizing alkanes and long chain fatty acids as sole carbon sources for growth. Alkanes and long chain fatty acids are firstly metabolized through omega-oxidation. The methyl group at the end of the molecule (the omega carbon) is firstly oxidized to a hydroxyl group, then to an oxo group, and finally to a carboxyl group. The long chain dicarboxylates derived from omega-oxidation then enter the beta-oxidation pathway for further degradation. In Candida cloacae and Candida tropicalis, the oxidation of the omega-hydroxy group of the intermediate omega-alcohol, or omega-hydroxy fatty acid, is catalyzed by an alcohol oxidase. This differs from what is known of omega oxidation in other species including animals and certain alkane-, or fatty acid-, utilizing bacteria. In those organisms, the conversion is catalyzed by an alcohol dehydrogenase. The finding of the potential Arabidopsis homologous of the yeast alcohol oxidase suggests that plants may also operate such an omega oxidation pathway. Confirmation of the hypothesis awaits the functional characterization of the homologous and the identification of other enzymes involved in the pathway. The role of the pathway in plants is probably in wax biosynthesis, rather than in fatty acid degradation.
